Exopolysaccharide biosynthesis - Hydrogenophaga crassostreae
KEGG pathway hyl00543
Organism: Hydrogenophaga crassostreae (Prokaryotes > Bacteria > Betaproteobacteria > Hydrogenophaga)
Projected from a reference pathway through KEGG orthologs, so not all of it need apply to this organism.
Only part of this genome's gene assignments is listed here.
Class: Metabolism > Glycan biosynthesis and metabolism

[Genes]
LPB072_12165: serine acetyltransferase [K00640; EC 2.3.1.30]
LPB072_16610: serine acetyltransferase [K00640; EC 2.3.1.30]
LPB072_17370: serine O-acetyltransferase [K00640; EC 2.3.1.30]
LPB072_09820: membrane-bound O-acyltransferase family protein [K19294]
